Redox homeostasis > glutathione-based redox regulation > glutathione S-transferase activities > class zeta glutathione S-transferase
Spirodela polyrhiza, MapMan bin assignment (PLAZA 5.0)

Identifier: 10.3.3.1
Parent bin: Redox homeostasis > glutathione-based redox regulation > glutathione S-transferase activities

Genes assigned to this bin (1):
- Spipo7G0054400
